Organism: Hyphomonas hirschiana VP5. Proteins placed by automatic annotation (unreviewed entries).

Member: 6-carboxytetrahydropterin synthase (EC 4.1.2.50). Genes: HHI_02560 (A0A059G0R8)
  7,8-dihydroneopterin 3'-triphosphate + H2O = 6-carboxy-5,6,7,8-tetrahydropterin + triphosphate + acetaldehyde + 2 H(+) [RHEA:27966]
Member: 7-carboxy-7-deazaguanine synthase (EC 4.3.99.3). Genes: queE (HHI_02565, A0A059G1C1)
  6-carboxy-5,6,7,8-tetrahydropterin + H(+) = 7-carboxy-7-carbaguanine + NH4(+) [RHEA:27974]
Member: 7-cyano-7-deazaguanine synthase (EC 6.3.4.20). Genes: queC (HHI_02570, A0A059G0L0)
  7-carboxy-7-carbaguanine + NH4(+) + 2 ATP = 7-cyano-7-carbaguanine + 2 AMP + 2 diphosphate + 2 H(+) [RHEA:27982]

Pathway: 7-cyano-7-deazaguanine biosynthesis (purine metabolism) in Hyphomonas hirschiana VP5.
